Biotin biosynthesis in Nocardia aurantia

Class: Cofactor biosynthesis. Proteins placed by automatic annotation (unreviewed entries).

Sub-pathway: 7,8-diaminononanoate from 8-amino-7-oxononanoate (SAM route)
Step 1 of 1: adenosylmethionine--8-amino-7-oxononanoate transaminase (EC 2.6.1.62). Genes: bioA (NRB56_10110, A0A7K0DKY6)
  (8S)-8-amino-7-oxononanoate + S-adenosyl-L-methionine = S-adenosyl-4-methylsulfanyl-2-oxobutanoate + (7R,8S)-7,8-diammoniononanoate [RHEA:16861]

Sub-pathway: biotin from 7,8-diaminononanoate
Step 1 of 2: dethiobiotin synthase (EC 6.3.3.3). Genes: bioD (NRB56_10060, A0A7K0DIC3)
  (7R,8S)-7,8-diammoniononanoate + CO2 + ATP = (4R,5S)-dethiobiotin + ADP + phosphate + 3 H(+) [RHEA:15805]
Step 2 of 2: biotin synthase (EC 2.8.1.6). Genes: bioB (NRB56_10030, A0A7K0DI06)
  (4R,5S)-dethiobiotin + (sulfur carrier)-SH + 2 reduced [2Fe-2S]-[ferredoxin] + 2 S-adenosyl-L-methionine = (sulfur carrier)-H + biotin + 2 5'-deoxyadenosine + 2 L-methionine + 2 oxidized [2Fe-2S]-[ferredoxin] [RHEA:22060]
